Organism: Hallella colorans. Proteins placed by automatic annotation (unreviewed entries).

Member: D-alanine--D-alanine ligase (EC 6.3.2.4). Genes: ddl (C7379_10895, A0A2U0UB56)
  2 D-alanine + ATP = D-alanyl-D-alanine + ADP + phosphate + H(+) [RHEA:11224]
Member: UDP-N-acetylmuramate dehydrogenase (EC 1.3.1.98). Genes: murB (C7379_101105, A0A2U0UP20)
  UDP-N-acetyl-alpha-D-muramate + NADP(+) = UDP-N-acetyl-3-O-(1-carboxyvinyl)-alpha-D-glucosamine + NADPH + H(+) [RHEA:12248]
Member: glutamate racemase (EC 5.1.1.3). Genes: murI (C7379_11636, A0A2U0U366)
  L-glutamate = D-glutamate [RHEA:12813]
Member: UDP-N-acetylmuramoyl-L-alanine--D-glutamate ligase (EC 6.3.2.9). Genes: murD (C7379_10845, A0A2U0UB37)
  UDP-N-acetyl-alpha-D-muramoyl-L-alanine + D-glutamate + ATP = UDP-N-acetyl-alpha-D-muramoyl-L-alanyl-D-glutamate + ADP + phosphate + H(+) [RHEA:16429]
Member: UDP-N-acetylglucosamine 1-carboxyvinyltransferase (EC 2.5.1.7). Genes: murA (C7379_11472, A0A2U0U531)
  phosphoenolpyruvate + UDP-N-acetyl-alpha-D-glucosamine = UDP-N-acetyl-3-O-(1-carboxyvinyl)-alpha-D-glucosamine + phosphate [RHEA:18681]
Member: UDP-N-acetylmuramate--L-alanine ligase (EC 6.3.2.8). Genes: C7379_10842 (A0A2U0UAX5)
  UDP-N-acetyl-alpha-D-muramate + L-alanine + ATP = UDP-N-acetyl-alpha-D-muramoyl-L-alanine + ADP + phosphate + H(+) [RHEA:23372]
Member: UDP-N-acetylmuramoyl-L-alanyl-D-glutamate--2,6-diaminopimelate ligase (EC 6.3.2.13). Genes: murE (C7379_10847, A0A2U0UB15)
  UDP-N-acetyl-alpha-D-muramoyl-L-alanyl-D-glutamate + meso-2,6-diaminopimelate + ATP = UDP-N-acetyl-alpha-D-muramoyl-L-alanyl-gamma-D-glutamyl-meso-2,6-diaminopimelate + ADP + phosphate + H(+) [RHEA:23676]
Member: peptidoglycan glycosyltransferase (EC 2.4.99.28). Genes: mtgA (C7379_10942, A0A2U0U7V0)
  [GlcNAc-(1->4)-Mur2Ac(oyl-L-Ala-gamma-D-Glu-L-Lys-D-Ala-D-Ala)](n)-di-trans,octa-cis-undecaprenyl diphosphate + beta-D-GlcNAc-(1->4)-Mur2Ac(oyl-L-Ala-gamma-D-Glu-L-Lys-D-Ala-D-Ala)-di-trans,octa-cis-undecaprenyl diphosphate = [GlcNAc-(1->4)-Mur2Ac(oyl-L-Ala-gamma-D-Glu-L-Lys-D-Ala-D-Ala)](n+1)-di-trans,octa-cis-undecaprenyl diphosphate + di-trans,octa-cis-undecaprenyl diphosphate + H(+) [RHEA:23708]
Member: UDP-N-acetylmuramoyl-tripeptide--D-alanyl-D-alanine ligase (EC 6.3.2.10). Genes: murF (C7379_10868, A0A2U0UB44)
  D-alanyl-D-alanine + UDP-N-acetyl-alpha-D-muramoyl-L-alanyl-gamma-D-glutamyl-meso-2,6-diaminopimelate + ATP = UDP-N-acetyl-alpha-D-muramoyl-L-alanyl-gamma-D-glutamyl-meso-2,6-diaminopimeloyl-D-alanyl-D-alanine + ADP + phosphate + H(+) [RHEA:28374]
Member: phospho-N-acetylmuramoyl-pentapeptide-transferase (EC 2.7.8.13). Genes: mraY (C7379_10846, A0A2U0UB34)
  UDP-N-acetyl-alpha-D-muramoyl-L-alanyl-gamma-D-glutamyl-meso-2,6-diaminopimeloyl-D-alanyl-D-alanine + di-trans,octa-cis-undecaprenyl phosphate = di-trans,octa-cis-undecaprenyl diphospho-N-acetyl-alpha-D-muramoyl-L-alanyl-D-glutamyl-meso-2,6-diaminopimeloyl-D-alanyl-D-alanine + UMP [RHEA:28386]
Member: undecaprenyldiphospho-muramoylpentapeptide beta-N-acetylglucosaminyltransferase (EC 2.4.1.227). Genes: murG (C7379_10843, A0A2U0UB10)
  di-trans,octa-cis-undecaprenyl diphospho-N-acetyl-alpha-D-muramoyl-L-alanyl-D-glutamyl-meso-2,6-diaminopimeloyl-D-alanyl-D-alanine + UDP-N-acetyl-alpha-D-glucosamine = di-trans,octa-cis-undecaprenyl diphospho-[N-acetyl-alpha-D-glucosaminyl-(1->4)]-N-acetyl-alpha-D-muramoyl-L-alanyl-D-glutamyl-meso-2,6-diaminopimeloyl-D-alanyl-D-alanine + UDP + H(+) [RHEA:31227]
Other members. Genes: C7379_107105 (A0A2U0UBW4)

Pathway: peptidoglycan biosynthesis (cell wall biogenesis) in Hallella colorans.
